A KEGG organism pathway
Organism: Fragilariopsis cylindrus (Eukaryotes > Protists > Stramenopiles > Diatoms)
The steps and any description are KEGG's general ones. This genome's genes are matched to them by orthology.
Only part of this genome's gene assignments is listed here.

## Reactions
  UDP-glucose => UDP-6-sulfoquinovose. UDP-glucose + Sulfite <=> UDP-6-sulfoquinovose + H2O (R05775, EC 3.13.1.1). Catalysed by UDP-sulfoquinovose synthase: SQD1_1 (FRACYDRAFT_268690).
  (2R)-3-Sulfolactate <=> 3-Sulfopyruvate. (2R)-3-Sulfolactate + NAD+ <=> 3-Sulfopyruvate + NADH + H+ (R07136, EC 1.1.1.37). Catalysed by malate dehydrogenase: MDH2 (FRACYDRAFT_275301), MDH1 (FRACYDRAFT_287426).

This pathway is Sulfoquinovose metabolism - Fragilariopsis cylindrus.
KEGG pathway fcy00566
